# Cell cycle organisation > mitosis and meiosis > meiotic recombination > meiotic crossover > class II interference-insensitive crossover pathway > MUS81-dependent pathway > MUS81-EME1 Holliday junction cleavage heterodimer > component MUS81

Organism: Setaria viridis
Source: MapMan bin assignment (PLAZA 5.0)

Genes assigned to this bin (2):
- LOC117857761 (crossover junction endonuclease MUS81)
- LOC117855112 (crossover junction endonuclease MUS81)

Identifier: 13.3.5.5.2.1.1.1
Parent bin: Cell cycle organisation > mitosis and meiosis > meiotic recombination > meiotic crossover > class II interference-insensitive crossover pathway > MUS81-dependent pathway > MUS81-EME1 Holliday junction cleavage heterodimer
